terminal olefins biosynthesis II

Organism: Amaranthus hypochondriacus
Source: AhypochondriacusCyc enzyme list, placed on PMN pathways by enzyme name (computationally predicted pathway/genome database)

Identifier: PWY-7029
Synonyms: 1-alkenes biosynthesis II
Pathway class: Alkene Biosynthesis
Evidence in the reference record: computational

Summary (from the reference record of this pathway):
General Background Organisms produce hydrocarbons of different types by different mechanisms. Several mechanisms have been described for the production of hydrocarbons from fatty acids or their intermediates, including synthesis of alkanes from fatty aldehydes by decarbonylation (see alkane biosynthesis I and alkane biosynthesis II), synthesis of long-chain olefins by head-to head condensation of fatty acids (see for example hentriaconta-3,6,9,12,15,19,22,25,28-nonaene biosynthesis), and production of alkenes from fatty acids by decarboxylation (see terminal olefins biosynthesis I and terminal olefins biosynthesis II). 1-Alkenes are acyclic hydrocarbons with a single carbon-carbon double bond at the very end of the molecule. Terminal olefins are similar, but may contain additional double bonds throughout the molecule. They are natural products that have important industrial applications as both fuels and chemicals. 1-Alkenes have been reported to occur in both prokaryotes eukaryotes, and are produced by several mechanisms. One such mechanism is the decarbonylation of unsaturated fatty aldehydes [PMID 17731762, 3343228]. However, in some cases the alkenes are synthesized by decarboxylation of free fatty acids. Examples are 1-pentadecene in beetles of the genus Tribolium, 1-heptadecene and related higher unsaturated polyenes in plants such as Carthamus tinctorius [PMID 2583180, 3816783], and C23-C33 dienes and trienes in the green microalga Botryococcus braunii BOT88-2. About This Pathway The locations of double bonds and the stereochemistry of the n-alkadienes produced by the green algae Botryococcus braunii BOT88-2 resemble that of oleate, suggesting that oleate is the direct precursor of the n-alkadienes. Oleate is first extended by successive addition of C2 units derived from malonyl Co-A. Once the appropriate chain length is attained, the compound is decarboxylated and released from the complex. This system that has been named the elongation-decarboxylation mechanism. An isomerization system in Botryococcus braunii converts oleate to elaidate, resulting in production of both cis and trans dienes [PMID 12405558]. The cyanobacterium Synechococcus sp. PCC 7002 produces several terminal olefins [PMID 17731762], the major ones being 1-nonadecene and 1,14-nonadecadiene, although 1-octadecene and an unspecified form of octadecadiene are also formed [PMID 21531827]. These terminal olefins are produced from fatty-acyl-[acp] molecules that are one carbon shorter than the olefins in the same elongation-decarboxylation process that has been described in Botryococcus braunii. In Synechococcus sp. PCC 7002 this transformation is catalyzed by a single large polyketide synthase (PKS) that is encoded by the ols gene [PMID 21531827]. The synthase, which includes eight domains, catalyzes the transfer of the activated fatty acyl from a free carrier protein to an internal acyl-carrier protein module. Once loaded, a central extension module adds two carbons from malonyl-coenzyme A to the acyl-substrate (the third carbon is released as a CO2 molecule) and reduces the β-keto group to a β-hydroxyl. The β-hydroxyl group is activated via sulfation, and subsequently dehydrated, decarboxylated, and finally cleaved off as a terminal olefin [PMID 21531827].

Steps:
1. a long-chain fatty acyl-[acyl-carrier protein] + malonyl-CoA + a reduced two electron carrier + H+ => a terminal olefin + 2 CO2 + a soluble [acyl-carrier protein] + coenzyme A + an oxidized electron carrier (EC 2.3.1; RXN-13260)
   enzyme: fatty-acyl-[acp] elongase/decarboxylase, encoded by AH021801

Genes (1): AH021801
